A KEGG organism pathway
Organism: Corynebacterium simulans (Prokaryotes > Bacteria > Actinomycetota > Corynebacterium)
Genes are placed on KEGG's reference pathway by orthology. The organism may not use every step.

Reactions
UDP-glucose <=> UDP-glucuronate. UDP-glucose + H2O + 2 NAD+ <=> UDP-glucuronate + 2 NADH + 2 H+ (R00286, EC 1.1.1.22). Catalysed by UDPglucose 6-dehydrogenase: WM42_1670.
D-Glucose 1-phosphate => UDP-glucose. UTP + D-Glucose 1-phosphate <=> Diphosphate + UDP-glucose (R00289, EC 2.7.7.9). Catalysed by UTP--glucose-1-phosphate uridylyltransferase: WM42_0532.
D-Ribulose 5-phosphate <=> D-Xylulose 5-phosphate (R01529, EC 5.1.3.1). Catalysed by ribulose-phosphate 3-epimerase: rpe (WM42_0162).

Compounds on the reference map, across all species
Pyruvate; 2-Oxoglutarate; UDP-glucose; D-Glucose 1-phosphate; Glycerone phosphate; Glycerol; UDP-glucuronate; D-Xylose; D-Glucuronate; D-Ribulose 5-phosphate; 2-Dehydro-3-deoxy-D-gluconate; D-Arabinose; D-Xylulose 5-phosphate; L-Arabinose; Glycolaldehyde; D-Ribulose; D-Xylulose; L-Xylulose; D-Galacturonate; Xylitol; 2,5-Dioxopentanoate; Pectate; Ribitol; D-Lyxose; D-Xylonate; L-Ribulose; D-Mannonate; L-Arabitol; D-Tagaturonate; 3-Dehydro-L-gulonate; Pectin; CDP-ribitol; L-Gulonate; D-Altronate; D-Fructuronate; D-Ribitol 5-phosphate; L-Ribulose 5-phosphate; L-Lyxose; D-Arabitol; D-Xylonolactone; Digalacturonate; L-Glyceraldehyde; D-Xylono-1,4-lactone; beta-D-Glucuronoside; L-Xylulose 5-phosphate; 2-Dehydro-3-deoxy-D-xylonate; 5-Dehydro-4-deoxy-D-glucuronate; (4S)-4,6-Dihydroxy-2,5-dioxohexanoate; (4R,5S)-4,5,6-Trihydroxy-2,3-dioxohexanoate; D-Glucuronate 1-phosphate; L-Xylonate; L-Lyxonate; 4-(4-Deoxy-alpha-D-gluc-4-enuronosyl)-D-galacturonate; L-Xylulose 1-phosphate; 3-Dehydro-L-gulonate 6-phosphate; L-Galactonate; 2-Dehydro-3-deoxy-L-galactonate; D-Ribulose 1-phosphate; 4-Deoxy-L-threo-hex-4-enopyranuronate

This pathway is Pentose and glucuronate interconversions - Corynebacterium simulans.
KEGG pathway csp00040
Class: Metabolism > Carbohydrate metabolism

Related pathways
Glycolysis / Gluconeogenesis; Citrate cycle (TCA cycle); Pentose phosphate pathway; Galactose metabolism; Ascorbate and aldarate metabolism; Amino sugar and nucleotide sugar metabolism; Glycerolipid metabolism; Inositol phosphate metabolism; Riboflavin metabolism
